A KEGG organism pathway
Organism: Blochmannia endosymbiont of Colobopsis nipponica (Prokaryotes > Bacteria > Enterobacteria > Blochmanniella)
Projected from a reference pathway through KEGG orthologs, so not all of it need apply to this organism.

## Reaction sequence 1 (genes listed for only part of it)
Step 1: L-Glutamyl-tRNA(Glu) => (S)-4-Amino-5-oxopentanoate. Reaction R04109. No gene is listed for this step.
Step 2: (S)-4-Amino-5-oxopentanoate => 5-Aminolevulinate. Reaction R02272. No gene is listed for this step.
Step 3: 5-Aminolevulinate => Porphobilinogen. Reaction R00036. No gene is listed for this step.
Step 4: Porphobilinogen => Hydroxymethylbilane. 4 Porphobilinogen + H2O <=> Hydroxymethylbilane + 4 Ammonia (R00084, EC 2.5.1.61). Catalysed by hydroxymethylbilane synthase: hemC (GN160_02505), hemC (GN160_02580).
Step 5: Hydroxymethylbilane => Uroporphyrinogen III. Hydroxymethylbilane <=> Uroporphyrinogen III + H2O (R03165, EC 4.2.1.75). Catalysed by uroporphyrinogen-III synthase: hemD (GN160_02500), hemD (GN160_02575).
Step 6: Uroporphyrinogen III => Precorrin 2. 2 S-Adenosyl-L-methionine + Uroporphyrinogen III <=> 2 S-Adenosyl-L-homocysteine + Precorrin 2 (R03194, EC 2.1.1.107). Catalysed by uroporphyrin-III C-methyltransferase / precorrin-2 dehydrogenase / sirohydrochlorin ferrochelatase: cobA (GN160_01400).
Step 7: Precorrin 2 => Sirohydrochlorin. Precorrin 2 + NAD+ <=> Sirohydrochlorin + NADH + H+ (R03947, EC 1.3.1.76). Catalysed by uroporphyrin-III C-methyltransferase / precorrin-2 dehydrogenase / sirohydrochlorin ferrochelatase: cobA.
Step 8: Sirohydrochlorin => Siroheme. Siroheme + 2 H+ <=> Fe2+ + Sirohydrochlorin (R02864, EC 4.99.1.4). Catalysed by uroporphyrin-III C-methyltransferase / precorrin-2 dehydrogenase / sirohydrochlorin ferrochelatase: cobA.

## Further reactions
L-Glutamate => L-Glutamyl-tRNA(Glu). tRNA(Glu) + L-Glutamate + ATP <=> L-Glutamyl-tRNA(Glu) + Diphosphate + AMP (R05578, EC 6.1.1.17). Catalysed by glutamyl-tRNA synthetase: gltX (GN160_02995).
Fe2+ => Fe3+. Oxygen + 4 Fe2+ + 4 H+ <=> 4 Fe3+ + 2 H2O (R00078, EC 1.16.3.1). Catalysed by bacterioferritin: bfr (GN160_01245).
Heme => Heme O. Heme + H2O + trans,trans-Farnesyl diphosphate <=> Heme O + Diphosphate (R07411, EC 2.5.1.141). Catalysed by heme o synthase: cyoE (GN160_01005).

## Compounds on the reference map, across all species
L-Glutamate; Heme; Glycine; L-Threonine; Cobamide coenzyme; 5-Aminolevulinate; Bilirubin; Biliverdin; Cytochrome c; Cob(II)alamin; Siroheme; Cob(I)alamin; Porphobilinogen; Aquacob(III)alamin; Hydroxymethylbilane; Uroporphyrinogen III; Protoporphyrinogen IX; Hemoglobin; Chlorophyllide; Protoporphyrin; Precorrin 2; Uroporphyrin III; 4,5-Dioxopentanoate; Cyanocobalamin; Protochlorophyllide; L-Glutamyl-tRNA(Glu); Transferrin[Fe(II)]2; Dimethylbenzimidazole; Transferrin[Fe(III)]2; (R)-1-Aminopropan-2-ol; Coproporphyrinogen III; Aminoimidazole ribotide; Magnesium protoporphyrin; (S)-4-Amino-5-oxopentanoate; D-1-Aminopropan-2-ol O-phosphate; Magnesium protoporphyrin monomethyl ester; N1-(5-Phospho-alpha-D-ribosyl)-5,6-dimethylbenzimidazole; Chlorophyll a; Chlorophyll b; Uroporphyrinogen I; Uroporphyrin I; Coproporphyrinogen I; Coproporphyrin I; Coproporphyrin III; Precorrin 3A; Cobyrinate; Cobinamide; alpha-Ribazole; Coenzyme F430; Sirohydrochlorin; Apoferritin; Apotransferrin; Oxyhemoglobin; Myoglobin; Cytochrome a; Catalase; Peroxidase; (3Z)-Phycocyanobilin; Bilirubin beta-diglucuronide; L-Urobilinogen; I-Urobilinogen; D-Urobilinogen; L-Urobilin; Urobilin; D-Urobilin; Pheophytin a; Bacteriopheophytin; (3Z)-Phycoerythrobilin; (3Z)-Phytochromobilin; Precorrin 6Y; Precorrin 6X; Hydrogenobyrinate; Precorrin 3B; Precorrin 4; Precorrin 8X; Precorrin 5; Hydrogenobyrinate a,c diamide; Cob(II)yrinate a,c diamide; Cob(I)yrinate a,c diamide; Adenosyl cobyrinate a,c diamide; Adenosyl cobyrinate hexaamide; Adenosyl cobinamide; Adenosyl cobinamide phosphate; Adenosine-GDP-cobinamide; Bacteriochlorophyll a; Bacteriochlorophyll b; Cobalt-sirohydrochlorin; Cobalt-precorrin 4; Cobalt-precorrin 6; Cobalt-dihydro-precorrin 6; Cobalt-precorrin 8; 15,16-Dihydrobiliverdin; 13(1)-Hydroxy-magnesium-protoporphyrin IX 13-monomethyl ester; 13(1)-Oxo-magnesium-protoporphyrin IX 13-monomethyl ester; Divinylprotochlorophyllide; Divinyl chlorophyllide a; Divinylchlorophyll a; Zn-Bacteriochlorophyll a; L-Threonine O-3-phosphate; Fe2+; Fe3+; Heme A; Heme O; Cobalt-precorrin 5A; Cobalt-precorrin 5B; Cobalt-precorrin 7; 7(1)-Hydroxychlorophyllide a; Chlorophyllide b; Cobalt-factor III; Pheophorbide a; Red chlorophyll catabolite; Pyropheophorbide a; Primary fluorescent chlorophyll catabolite; 7(1)-Hydroxychlorophyll a; 3-Vinylbacteriochlorophyllide a; 3-Hydroxyethylbacteriochlorophyllide a; 3-Hydroxyethylchlorophyllide a; Bacteriochlorophyllide a; Bacteriochlorophyllide b; 8-Ethyl-12-methyl-3-vinylbacteriochlorophyllide d; Bacteriochlorophyllide d; Bacteriochlorophyllide c; Bacteriochlorophyll d; Bacteriochlorophyll c; Ferritin; 5-Oxo-delta-bilirubin; Geranylgeranyl bacteriochlorophyllide a; Fe-coproporphyrin III; 8,12-Diethyl-3-vinylbacteriochlorophyllide d; 12-Ethyl-8-propyl-3-vinylbacteriochlorophyllide d; 12-Ethyl-8-isobutyl-3-vinylbacteriochlorophyllide d; 8-Ethyl-12-methylbacteriochlorophyllide d; 8,12-Diethylbacteriochlorophyllide d; 12-Ethyl-8-propylbacteriochlorophyllide d; 12-Ethyl-8-isobutylbacteriochlorophyllide d; Geranylgeranyl bacteriochlorophyllide b; Nickel-sirohydrochlorin; Nickel-sirohydrochlorin a,c-diamide; 15,17(3)-Seco-F430-17(3)-acid; Bacteriochlorophyllide e; Biliverdin-IX-delta; Biliverdin-IX-beta; 5-Hydroxybenzimidazole; 12,18-Didecarboxysiroheme; Dihydro-heme d1; Heme d1; 5-Methoxybenzimidazole; 5-Methoxy-6-methylbenzimidazole

Name of this pathway: Porphyrin metabolism - Blochmannia endosymbiont of Colobopsis nipponica
KEGG pathway bec00860
Class: Metabolism > Metabolism of cofactors and vitamins

Porphyrins are a group of chemical compounds with the backbone ring structure consisting of four linked pyrrole units. Metal complexes of porphyrins, as well as those of corrinoids with the one-carbon shorter ring structure, play important biological roles. They include iron-containing heme, magnesium-containing chlorophyll, nickel-containing coenzyme F430 and cobalt-containing cobamide (such as vitamin B12 coenzyme) as shown in this map.

## Related pathways
Purine metabolism; Alanine, aspartate and glutamate metabolism; Glycine, serine and threonine metabolism; Riboflavin metabolism
